Pathway: Novobiocin biosynthesis - Methylobacterium terrae
KEGG pathway mtea00401
Organism: Methylobacterium terrae (Prokaryotes > Bacteria > Alphaproteobacteria > Methylobacterium)
Projected from a reference pathway through KEGG orthologs, so not all of it need apply to this organism.
Class: Metabolism > Biosynthesis of other secondary metabolites

## Reactions
- L-Tyrosine <=> 3-(4-Hydroxyphenyl)pyruvate. L-Tyrosine + 2-Oxoglutarate <=> 3-(4-Hydroxyphenyl)pyruvate + L-Glutamate (R00734, EC 2.6.1.1, 2.6.1.9). Catalysed by aspartate aminotransferase: DK419_27860; histidinol-phosphate aminotransferase: DK419_22205.
- Prephenate => 3-(4-Hydroxyphenyl)pyruvate. Prephenate + NAD+ <=> 3-(4-Hydroxyphenyl)pyruvate + CO2 + NADH + H+ (R01728, EC 1.3.1.12). Catalysed by cyclohexadieny/prephenate dehydrogenase: DK419_22200; prephenate dehydrogenase: DK419_17270.
